Solute transport > primary active transport > P-type ATPase superfamily > P1 family
Sequoiadendron giganteum, MapMan bin assignment (PLAZA 5.0)

Identifier: 24.1.2.1
Parent bin: Solute transport > primary active transport > P-type ATPase superfamily
Child terms with annotated genes: Solute transport > primary active transport > P-type ATPase superfamily > P1 family > P1B-type heavy metal cation-transporting ATPase (HMA) (16)

Solute transport > primary active transport > P-type ATPase superfamily > P1 family > P1B-type heavy metal cation-transporting ATPase (HMA) (16):
SEGI_12445, SEGI_23565, SEGI_31084, SEGI_23818, SEGI_38217, SEGI_13611, SEGI_00269, SEGI_27454, SEGI_37969, SEGI_27805, SEGI_14879, SEGI_31984, SEGI_05205, SEGI_15285, SEGI_16533, SEGI_37469
